phaeogem Pylaiella littoralis: icosapentaenoate biosynthesis V (8-desaturase, lower eukaryotes)
Organism: Pylaiella littoralis
6 reactions and 15 genes.

reaction | equation | compartment | EC | gene rule | PMID
RXN-13441 | malonyl-CoA + α-linolenoyl-CoA + H+ => (11Z,14Z,17Z)-3-oxoicosatrienoyl-CoA + CoA + CO2 | cytosol | - | (P_littoralis_Contig301_28_1) or (P_littoralis_Contig26_91_2) or (P_littoralis_Contig75_71_1) or (P_littoralis_Contig174_47_1) or (P_littoralis_Contig175_51_6) or (P_littoralis_Contig340_50_2) | -
RXN-12994 | (11Z,14Z,17Z)-3-oxoicosatrienoyl-CoA + NAD(P)H + H+ => (3R,11Z,14Z,17Z)-3-hydroxyicosatrienoyl-CoA + NAD(P)+ | cytosol | - | (P_littoralis_Contig218_45_2) or (P_littoralis_Contig96_109_1) | -
RXN-13001 | (3R,11Z,14Z,17Z)-3-hydroxyicosatrienoyl-CoA => (2E,11Z,14Z,17Z)-icosatetraenoyl-CoA + H2O | cytosol | - | (P_littoralis_Contig136_22_1) or (P_littoralis_Contig779_27_1) | -
RXN-12997 | (2E,11Z,14Z,17Z)-icosatetraenoyl-CoA + NADH + H+ => (11Z,14Z,17Z)-icosatrienoyl-CoA + NAD+ | cytosol | - | (P_littoralis_Contig23_196_3) or (P_littoralis_Contig142_78_2) | -
RXN-16101 | a [glycerolipid]-(11Z,14Z,17Z)-icosatrienoate + dioxygen + 2 a ferrocytochrome b5 + 2 H+ => a [glycerolipid]-(8Z,11Z,14Z,17Z)-icosatetraenoate + 2 H2O + 2 a ferricytochrome b5 | cytosol | - | (P_littoralis_Contig56_141_1 and P_littoralis_Contig205_34_3) or (P_littoralis_Contig56_141_1) or (P_littoralis_Contig205_34_3) | -
eicosatetraenoate delta5 desaturase | a [glycerolipid]-(8Z,11Z,14Z,17Z)-icosatetraenoate + dioxygen + 2 a ferrocytochrome b5 + 2 H+ => a [glycerolipid]-(5Z,8Z,11Z,14Z,17Z)-icosapentaenoate + 2 H2O + 2 a ferricytochrome b5 | cytosol | - | P_littoralis_Contig490_28_13 | -

Genes: P_littoralis_Contig218_45_2, P_littoralis_Contig96_109_1, P_littoralis_Contig23_196_3, P_littoralis_Contig142_78_2, P_littoralis_Contig136_22_1, P_littoralis_Contig779_27_1, P_littoralis_Contig301_28_1, P_littoralis_Contig26_91_2, P_littoralis_Contig75_71_1, P_littoralis_Contig174_47_1, P_littoralis_Contig175_51_6, P_littoralis_Contig340_50_2, P_littoralis_Contig56_141_1, P_littoralis_Contig205_34_3, P_littoralis_Contig490_28_13